Organism: Rattus norvegicus (translated from human by orthology)
Evidence: text mining, prediction, high-throughput screens or automatic expansion of pathway diagrams; not curated as such by hand

Text-mined or predicted regulation:
- Transcription factors without a cited paper, each regulates transcription of [this gene product]: A0A8I5ZMQ8, Egr1, Tfap2c [PAZAR, DoRothEA confidence D]

Target: Nacad
Identifier: A0A8I5ZMB0